Organism: Clavibacter phaseoli. Proteins placed by automatic annotation (unreviewed entries).

Sub-pathway: D-glyceraldehyde 3-phosphate and acetaldehyde from 2-deoxy-alpha-D-ribose 1-phosphate
Step 2 of 2: deoxyribose-phosphate aldolase (EC 4.1.2.4). Genes: deoC (ITJ42_09040, A0A8I0S710)
  2-deoxy-D-ribose 5-phosphate = D-glyceraldehyde 3-phosphate + acetaldehyde [RHEA:12821]

Pathway: 2-deoxy-D-ribose 1-phosphate degradation (carbohydrate degradation) in Clavibacter phaseoli.
